Organism: Digitaria exilis
Source: MapMan bin assignment (PLAZA 5.0)

Genes assigned to this bin (2):
- Dexi5B01G0023550
- Dexi5A01G0023280

MapMan bin: Protein biosynthesis > organelle machinery > plastidial ribosome > small ribosomal subunit proteome > component psRPS20
Identifier: 17.7.2.2.20
Parent bin: Protein biosynthesis > organelle machinery > plastidial ribosome > small ribosomal subunit proteome
